Organism: Homo sapiens

Predicted complexes listed under this subunit:
1. [this subunit], SFTA2 [hu.MAP3]
2. [this subunit], BHMT2 [hu.MAP, hu.MAP3]
3. [this subunit], SFTA2, BHMT, BHMT2 [hu.MAP3]
4. [this subunit], BHMT, BHMT2 [hu.MAP, hu.MAP2]

Subunit: TBCE